One subsystem of EMBL GEMs Flavobacterium columnare ATCC 49512, a genome-scale metabolic model of Flavobacterium columnare ATCC 49512: 9 reactions and 6 genes.
The model file names no subsystems; reactions are grouped by the subsystem or pathway that their identifiers have in BiGG, VMH, KEGG or MetaCyc, so a group may be only a fragment of its pathway.

1. Arginase, EC 3.5.3.1
   L-Arginine + H2O → Urea + L Ornithine  (cytosol)
   Genes: rocF

2. Ornithine carbamoyltransferase, EC 2.1.3.3
   Carbamoyl phosphate + L Ornithine ⇌ L-Citrulline + H+ + Phosphate  (cytosol)
   Genes: WP_014165816.1

3. Dihydroxy acid dehydratase  2 3 dihydroxy 3 methylpentanoate
   (R)-2,3-Dihydroxy-3-methylpentanoate → H2O + R 2 Oxo 3 methylpentanoate  (cytosol)

4. Isoleucine dehydrogenase, EC 1.4.1.20, 1.4.1.9
   H2O + L-Isoleucine + NAD+ ⇌ H+ + NADH + Ammonium + R 2 Oxo 3 methylpentanoate  (cytosol)
   Genes: HUE53_RS00160

5. Imidazolonepropionase, EC 3.5.2, 3.5.2.7
   H2O + 4-Imidazolone-5-propanoate → N-Formimidoyl-L-glutamate  (cytosol)
   Genes: WP_014165450.1

6. Methylmalonate semialdehyde dehydrogenase  acylating
   CoA + NAD+ + S Methylmalonate semialdehyde → CO2 + NADH + Propanoyl-CoA  (cytosol)

7. Tryptophanase  L cysteine, EC 4.4.1.1, 4.4.1.28, 4.4.1.8
   L-Cysteine + H2O → H+ + Hydrogen sulfide + Ammonium + Pyruvate  (cytosol)
   Genes: WP_014166674.1

8. L methionine S oxide reductase  trdrd, EC 1.8.4.13, 1.8.4.14
   Reduced thioredoxin + L Methionine S oxide → H2O + L-Methionine + Oxidized thioredoxin  (cytosol)
   Genes: msrA

9. L methionine S oxide reductase  H2O2
   Hydrogen peroxide + L-Methionine → H2O + L Methionine S oxide  (cytosol)
   Genes: msrA

Genes: rocF, HUE53_RS00160, WP_014165450.1, msrA, WP_014165816.1, WP_014166674.1

Subsystem: Amino acids and related molecules